Organism: Parapedobacter composti. Proteins placed by automatic annotation (unreviewed entries).

Member: tRNA-guanosine(34) preQ1 transglycosylase (EC 2.4.2.29). Genes: tgt (SAMN05421747_107116, A0A1I1I2F6)
  7-aminomethyl-7-carbaguanine + guanosine(34) in tRNA = 7-aminomethyl-7-carbaguanosine(34) in tRNA + guanine [RHEA:24104]
Member: S-adenosylmethionine:tRNA ribosyltransferase-isomerase (EC 2.4.99.17). Genes: queA (SAMN05421747_11623, A0A1I1KJG0)
  7-aminomethyl-7-carbaguanosine(34) in tRNA + S-adenosyl-L-methionine = epoxyqueuosine(34) in tRNA + adenine + L-methionine + 2 H(+) [RHEA:32155]
Member: epoxyqueuosine reductase (EC 1.17.99.6). Genes: queH (SAMN05421747_102299, A0A1I1F904)
  epoxyqueuosine(34) in tRNA + AH2 = queuosine(34) in tRNA + A + H2O [RHEA:32159]

Pathway: tRNA-queuosine biosynthesis (trna modification) in Parapedobacter composti.
